# RNA degradation - Trichomonas vaginalis
KEGG pathway tva03018
Organism: Trichomonas vaginalis (Eukaryotes > Protists > Metamonada > Trichomonads)
The steps and any description are KEGG's general ones. This genome's genes are matched to them by orthology.
Class: Genetic Information Processing > Folding, sorting and degradation

Interactions and regulation (reference wiring, genes placed by orthology):
  Key: -> activation, -| inhibition, => induced expression, =| repressed expression, --- binding, -+- dissociation, ..> indirect effect, -/- lost interaction, ... state change.
  TVAG_2v0378760 [PABPC] group (TVAG_2v0378760 [PABPC], TVAG_2v0714040 [PABPC], TVAG_2v0477640 [PABPC], TVAG_2v0640300 [PABPC], TVAG_2v0914670 [PABPC], TVAG_2v0781700 [PABPC], TVAG_2v0481290 [PABPC], TVAG_2v0429280 [PABPC], TVAG_2v0671560 [PABPC], TVAG_2v0688610 [PABPC], TVAG_2v0816410 [PABPC], TVAG_2v0441650 [PABPC]) -> TVAG_2v0973940 [CNOT7_8] group (TVAG_2v0973940 [CNOT7_8], TVAG_2v0476330 [CNOT7_8], TVAG_2v0073760 [CNOT7_8], TVAG_2v0349110 [CNOT7_8], TVAG_2v0487890 [CNOT7_8], TVAG_2v0375330 [CNOT7_8])

Genes:
  TVAG_2v1008680: exosomal core protein CSL4 family [K07573]
  TVAG_2v0997880: exosomal core protein CSL4 family [K07573]
  TVAG_2v0561290: nuclear retention of pre-mRNA with aberrant 3'-ends at the site of transcription [K03679]
  TVAG_2v0925500: nuclear retention of pre-mRNA with aberrant 3'-ends at the site of transcription [K03681]
  TVAG_2v0513920: exosome complex exonuclease ribosomal RNA processing protein family [K12586]
  TVAG_2v0947740: U1 snRNA 3'-end processing [K12589]
  TVAG_2v0956280: polyadenylation-dependent snoRNA 3'-end processing [K11600]
  TVAG_2v0784520: polyadenylation-dependent snoRNA 3'-end processing [K12590]
  TVAG_2v0544590: ribonuclease family [K12585; EC 3.1.13.-]
  TVAG_2v0755580: 3'-5' exonuclease protein [K12591; EC 3.1.13.-]
  TVAG_2v0617380: 3'-5' exonuclease protein [K12591; EC 3.1.13.-]
  TVAG_2v0576890: 3'-5' exonuclease protein [K12591; EC 3.1.13.-]
  TVAG_2v0375950: polynucleotide adenylyltransferase protein [K03514; EC 2.7.7.19]
  TVAG_2v1006490: polynucleotide adenylyltransferase protein [K03514; EC 2.7.7.19]
  TVAG_2v0867930: polynucleotide adenylyltransferase protein [K03514; EC 2.7.7.19]
  TVAG_2v1040030: polynucleotide adenylyltransferase protein [K03514; EC 2.7.7.19]
  TVAG_2v0046430: polynucleotide adenylyltransferase protein [K03514; EC 2.7.7.19]
  TVAG_2v1017600: helicase [K12598; EC 5.6.2.6]
  TVAG_2v0596890: RNA helicase protein [K12598; EC 5.6.2.6]
  TVAG_2v0995750: ATP-dependent RNA and DNA helicase family [K12598; EC 5.6.2.6]
  TVAG_2v0839590: tetratricopeptide repeat protein 37 family [K12600]
  TVAG_2v1001110: tetratricopeptide repeat protein 37 family [K12600]
  TVAG_2v0350230: poly(A)-specific ribonuclease protein [K12603; EC 3.1.13.4]
  TVAG_2v0675740: poly(A)-specific ribonuclease protein [K12603; EC 3.1.13.4]
  TVAG_2v0564990: poly(A)-specific ribonuclease protein [K12603; EC 3.1.13.4]
  TVAG_2v0944390: nuclear-transcribed mRNA catabolic process, deadenylation-dependent decay [K12604]
  TVAG_2v0293850: nuclear-transcribed mRNA catabolic process, deadenylation-dependent decay [K12604]
  TVAG_2v1010380: nuclear-transcribed mRNA catabolic process, deadenylation-dependent decay [K12604]
  TVAG_2v0998200: CCR4-NOT transcription complex family [K12604]
  TVAG_2v0487970: NOT2 / NOT3 / NOT5 family [K12605]
  TVAG_2v0541050: nuclear-transcribed mRNA catabolic process, deadenylation-dependent decay [K12580]
  TVAG_2v1006460: nuclear-transcribed mRNA catabolic process, deadenylation-dependent decay [K12580]
  TVAG_2v0529600: nuclear-transcribed mRNA catabolic process, deadenylation-dependent decay [K12580]
  TVAG_2v0910440: nuclear-transcribed mRNA catabolic process, deadenylation-dependent decay [K12580]
  TVAG_2v0803120: nuclear-transcribed mRNA catabolic process, deadenylation-dependent decay [K10643; EC 2.3.2.27]
  TVAG_2v0227410: nuclear-transcribed mRNA catabolic process, deadenylation-dependent decay [K10643; EC 2.3.2.27]
  TVAG_2v0973940: exonucleolytic nuclear-transcribed mRNA catabolic process involved in deadenylation-dependent decay [K12581]
  TVAG_2v0476330: exonucleolytic nuclear-transcribed mRNA catabolic process involved in deadenylation-dependent decay [K12581]
  TVAG_2v0073760: exonucleolytic nuclear-transcribed mRNA catabolic process involved in deadenylation-dependent decay [K12581]
  TVAG_2v0349110: exonucleolytic nuclear-transcribed mRNA catabolic process involved in deadenylation-dependent decay [K12581]
  TVAG_2v0487890: exonucleolytic nuclear-transcribed mRNA catabolic process involved in deadenylation-dependent decay [K12581]
  TVAG_2v0375330: exonucleolytic nuclear-transcribed mRNA catabolic process involved in deadenylation-dependent decay [K12581]
  TVAG_2v0810400: positive regulation of nuclear receptor transcription coactivator protein [K12606]
  TVAG_2v0498020: positive regulation of nuclear receptor transcription coactivator protein [K12606]
  TVAG_2v0375350: positive regulation of nuclear receptor transcription coactivator protein [K12606]
  TVAG_2v0739830: regulation of translation [K12607]
  TVAG_2v0744430: regulation of translation [K12607]
  TVAG_2v1035930: regulation of translation [K12607]
  TVAG_2v0378760: RNA binding [K13126]
  TVAG_2v0714040: RNA-binding domain, RBD family-containing protein [K13126]
  TVAG_2v0477640: RNA binding [K13126]
  TVAG_2v0640300: RNA binding [K13126]
  TVAG_2v0914670: RNA binding [K13126]
  TVAG_2v0781700: RNA binding [K13126]
  TVAG_2v0481290: RNA binding [K13126]
  TVAG_2v0429280: RNA binding [K13126]
  TVAG_2v0671560: RNA binding [K13126]
  TVAG_2v0688610: RNA binding [K13126]
  TVAG_2v0816410: RNA binding [K13126]
  TVAG_2v0441650: RNA binding [K13126]
  TVAG_2v0464010: m7G(5')pppN diphosphatase protein [K12613; EC 3.6.1.62]
  TVAG_2v0504990: m7G(5')pppN diphosphatase protein [K12613; EC 3.6.1.62]
  TVAG_2v0014810: m7G(5')pppN diphosphatase protein [K12613; EC 3.6.1.62]
  TVAG_2v0998750: m7G(5')pppN diphosphatase protein [K12613; EC 3.6.1.62]
  TVAG_2v0227280: M7GPPPN-mRNA hydrolase family [K12613; EC 3.6.1.62]
  TVAG_2v0178280: 5'->3' exoribonuclease family [K12618; EC 3.1.13.-]
  TVAG_2v0250820: 5'->3' exoribonuclease family [K12618; EC 3.1.13.-]
  TVAG_2v0694270: 5'->3' exoribonuclease family [K12618; EC 3.1.13.-]
  TVAG_2v0743000: 5'->3' exoribonuclease family [K12619; EC 3.1.13.-]
  TVAG_2v0564060: 5'->3' exoribonuclease family [K12619; EC 3.1.13.-]
  TVAG_2v0013700: 5'->3' exoribonuclease family [K12619; EC 3.1.13.-]
  TVAG_2v0236880: U6 snRNA-associated Sm-like protein Lsm1/8 family [K12620]
  TVAG_2v0181460: mRNA splicing, via spliceosome [K12621]
  TVAG_2v0535830: cytoplasmic mRNA processing body assembly [K12622]
  TVAG_2v0839390: cytoplasmic mRNA processing body assembly [K12622]
  TVAG_2v0994400: U6 snRNA-associated [K12625]
  TVAG_2v0714660: U6 snRNA-associated [K12625]
  TVAG_2v0945490: phosphopyruvate hydratase family [K01689; EC 4.2.1.11]
  TVAG_2v0274300: enolase family [K01689; EC 4.2.1.11]
  TVAG_2v0062180: enolase family [K01689; EC 4.2.1.11]
  TVAG_2v0309560: enolase [K01689; EC 4.2.1.11]
  TVAG_2v0043450: enolase family [K01689; EC 4.2.1.11]
  TVAG_2v1048680: enolase [K01689; EC 4.2.1.11]
  TVAG_2v0959570: phosphopyruvate hydratase protein [K01689; EC 4.2.1.11]
  TVAG_2v0032570: enolase [K01689; EC 4.2.1.11]
  TVAG_2v0409620: ATP binding [K04043]
  TVAG_2v0914650: unfolded protein binding [K04043]
  TVAG_2v0362060: ATP binding [K04043]
  TVAG_2v0561970: unfolded protein binding [K04043]
  TVAG_2v0607140: mitochondrial-type HSP70 [K04043]
  TVAG_2v0175390: HSP60/chaperonin protein GroEL [K04077; EC 5.6.1.7]
  TVAG_2v0511340: mitochondrial 60 kDa heat shock protein family [K04077; EC 5.6.1.7]
  TVAG_2v0108890: mitochondrial 60 kDa heat shock protein family [K04077; EC 5.6.1.7]
